Isopentenyl diphosphate biosynthesis via mevalonate pathway in Ascochyta lentis

Class: Isoprenoid biosynthesis. Proteins placed by automatic annotation (unreviewed entries).

Sub-pathway: isopentenyl diphosphate from (R)-mevalonate
Step 1 of 3: mevalonate kinase (EC 2.7.1.36). Genes: EKO04_009397 (A0A8H7MF15)
  (R)-mevalonate + ATP = (R)-5-phosphomevalonate + ADP + H(+) [RHEA:17065]
Step 2 of 3: phosphomevalonate kinase (EC 2.7.4.2). Genes: EKO04_005807 (A0A8H7J5H7)
  (R)-5-phosphomevalonate + ATP = (R)-5-diphosphomevalonate + ADP [RHEA:16341]
Step 3 of 3: diphosphomevalonate decarboxylase (EC 4.1.1.33). Genes: EKO04_008488 (A0A8H7IYC6)
  (R)-5-diphosphomevalonate + ATP = isopentenyl diphosphate + ADP + CO2 + phosphate [RHEA:23732]
